A KEGG organism pathway
Organism: Parabacteroides faecis (Prokaryotes > Bacteria > Bacteroidota > Parabacteroides)
Projected from a reference pathway through KEGG orthologs, so not all of it need apply to this organism.

Interactions and regulation (reference wiring, genes placed by orthology):
- NXY11_22840 [MMAB]/NXY11_10005 [MMAB] activates Cob(II)alamin by binding.
- Cobamide coenzyme activates mutA/scpA.
- Cobamide coenzyme binds meaB.
- meaB binds mutA/scpA.

Genes:
- NXY11_22840: cob(I)yrinic acid a,c-diamide adenosyltransferase [K00798; EC 2.5.1.17]
- NXY11_10005: cob(I)yrinic acid a,c-diamide adenosyltransferase [K00798; EC 2.5.1.17]
- meaB (NXY11_16565): methylmalonyl Co-A mutase-associated GTPase MeaB [K07588; EC 3.6.5.-]
- mutA (NXY11_26435): methylmalonyl-CoA mutase small subunit [K01847; EC 5.4.99.2]
- scpA (NXY11_26440): methylmalonyl-CoA mutase [K01847; EC 5.4.99.2]
- metH (NXY11_14825): methionine synthase [K00548; EC 2.1.1.13]

This pathway is Cobalamin transport and metabolism - Parabacteroides faecis.
KEGG pathway pfai04980
Class: Organismal Systems > Digestive system
